Glycogen biosynthesis in Agrococcus jenensis

Class: Glycan biosynthesis. Proteins placed by automatic annotation (unreviewed entries).

Member: glucose-1-phosphate adenylyltransferase (EC 2.7.7.27). Genes: glgC (EDD26_2371, A0A3N2AVA9)
  alpha-D-glucose 1-phosphate + ATP + H(+) = ADP-alpha-D-glucose + diphosphate [RHEA:12120]
Member: maltokinase (EC 2.7.1.175). Genes: EDD26_1639 (A0A3N2AT82)
  D-maltose + ATP = alpha-maltose 1-phosphate + ADP + H(+) [RHEA:31915]
Other members. Genes: glgB (EDD26_2704, A0A3N2AWA8)
